AGORA2 Alistipes onderdonkii ERR1022461: Peptide metabolism
Organism: Alistipes onderdonkii ERR1022461
18 reactions and 3 genes.

1. Hydrolysis of L-alanyl-L-aspartate (ALAASP1c), EC 3.4.11.23
   L-alanyl-L-aspartate + Water <=> L-alanine + L-aspartate  (cytosol)
   Genes: ERR1022461.contigs.RAST.CDS.1136 or (ERR1022461.contigs.RAST.CDS.1039 or ERR1022461.contigs.RAST.CDS.2348)

2. Hydrolysis of L-alanyl-L-glutamine (ALAGLN1c), EC 3.4.11.23
   L-alanyl-L-glutamine + Water <=> L-alanine + L-glutamine  (cytosol)
   Genes: ERR1022461.contigs.RAST.CDS.1136 or (ERR1022461.contigs.RAST.CDS.2348 or ERR1022461.contigs.RAST.CDS.1039)

3. Hydrolysis of L-alanyl-L-glutamate (ALAGLU1c), EC 3.4.11.23
   L-alanyl-L-glutamate + Water <=> L-alanine + L-glutamate  (cytosol)
   Genes: ERR1022461.contigs.RAST.CDS.1136 or (ERR1022461.contigs.RAST.CDS.2348 or ERR1022461.contigs.RAST.CDS.1039)

4. Hydrolysis of L-alanylglycine (ALAGLY1c), EC 3.4.11.23
   L-alanylglycine + Water <=> L-alanine + Glycine  (cytosol)
   Genes: ERR1022461.contigs.RAST.CDS.1136 or (ERR1022461.contigs.RAST.CDS.2348 or ERR1022461.contigs.RAST.CDS.1039)

5. Hydrolysis of L-alanyl-L-histidine (ALAHIS1c), EC 3.4.11.23
   L-alanyl-L-histidine + Water <=> L-alanine + L-histidine  (cytosol)
   Genes: ERR1022461.contigs.RAST.CDS.1136 or (ERR1022461.contigs.RAST.CDS.1039 or ERR1022461.contigs.RAST.CDS.2348)

6. Hydrolysis of L-alanyl-L-leucine (ALALEU1c), EC 3.4.11.23
   L-alanyl-L-leucine + Water <=> L-alanine + L-leucine  (cytosol)
   Genes: ERR1022461.contigs.RAST.CDS.1136 or (ERR1022461.contigs.RAST.CDS.1039 or ERR1022461.contigs.RAST.CDS.2348)

7. Hydrolysis of L-alanyl-L-threonine (ALATHR1c), EC 3.4.11.23
   L-alanyl-L-threonine + Water <=> L-alanine + L-threonine  (cytosol)
   Genes: ERR1022461.contigs.RAST.CDS.1136 or (ERR1022461.contigs.RAST.CDS.2348 or ERR1022461.contigs.RAST.CDS.1039)

8. Hydrolysis of L-methionyl-L-alanine (METALA1c), EC 3.4.11.23
   Water + L-methionyl-L-alanine <=> L-alanine + L-methionine  (cytosol)
   Genes: ERR1022461.contigs.RAST.CDS.1136 or (ERR1022461.contigs.RAST.CDS.2348 or ERR1022461.contigs.RAST.CDS.1039)

9. Hydrolysis of Glycyl-L-methionine (GLYMET1c), EC 3.4.11.23
   Glycyl-L-methionine + Water <=> Glycine + L-methionine  (cytosol)
   Genes: ERR1022461.contigs.RAST.CDS.1136 or (ERR1022461.contigs.RAST.CDS.1039 or ERR1022461.contigs.RAST.CDS.2348)

10. Hydrolysis of Glycyl-L-asparagine (GLYASN1c), EC 3.4.11.23
   Glycyl-L-asparagine + Water <=> L-asparagine + Glycine  (cytosol)
   Genes: ERR1022461.contigs.RAST.CDS.1136 or (ERR1022461.contigs.RAST.CDS.2348 or ERR1022461.contigs.RAST.CDS.1039)

11. Hydrolysis of Glycyl-L-aspartate (GLYASP1c), EC 3.4.11.23
   Glycyl-L-aspartate + Water <=> L-aspartate + Glycine  (cytosol)
   Genes: ERR1022461.contigs.RAST.CDS.1136 or (ERR1022461.contigs.RAST.CDS.2348 or ERR1022461.contigs.RAST.CDS.1039)

12. Hydrolysis of Glycyl-L-glutamine (GLYGLN1c), EC 3.4.11.23
   Glycyl-L-glutamine + Water <=> L-glutamine + Glycine  (cytosol)
   Genes: ERR1022461.contigs.RAST.CDS.1136 or (ERR1022461.contigs.RAST.CDS.2348 or ERR1022461.contigs.RAST.CDS.1039)

13. Hydrolysis of Glycyl-L-glutamate (GLYGLU1c), EC 3.4.11.23
   Glycyl-L-glutamate + Water <=> L-glutamate + Glycine  (cytosol)
   Genes: ERR1022461.contigs.RAST.CDS.1136 or (ERR1022461.contigs.RAST.CDS.2348 or ERR1022461.contigs.RAST.CDS.1039)

14. Hydrolysis of Glycylleucine (GLYLEUHYDROc), EC 3.4.11.2
   Glycylleucine + Water <=> Glycine + L-leucine  (cytosol)
   Genes: ERR1022461.contigs.RAST.CDS.1136 or (ERR1022461.contigs.RAST.CDS.2348 or ERR1022461.contigs.RAST.CDS.1039)

15. Hydrolysis of Glycylphenylalanine (GLYPHEHYc), EC 3.4.11.2
   Glycylphenylalanine + Water <=> Glycine + L-phenylalanine  (cytosol)
   Genes: ERR1022461.contigs.RAST.CDS.1136 or (ERR1022461.contigs.RAST.CDS.2348 or ERR1022461.contigs.RAST.CDS.1039)

16. Hydrolysis of Prolylglycine (GLYPROPRO1c), EC 3.4.13.18
   Glycylproline + Water <=> Glycine + L-proline  (cytosol)
   Genes: ERR1022461.contigs.RAST.CDS.1136 or (ERR1022461.contigs.RAST.CDS.1039 or ERR1022461.contigs.RAST.CDS.2348)

17. Hydrolysis of Glycyl-L-tyrosine (GLYTYR1c), EC 3.4.11.23
   Glycyl-L-tyrosine + Water <=> Glycine + L-tyrosine  (cytosol)
   Genes: ERR1022461.contigs.RAST.CDS.1136 or (ERR1022461.contigs.RAST.CDS.1039 or ERR1022461.contigs.RAST.CDS.2348)

18. Gly-Cys aminopeptidase (AMPTASEGC)
   Gly-Cys + Water => L-cysteine + Glycine  (cytosol)
   Genes: ERR1022461.contigs.RAST.CDS.1136 or (ERR1022461.contigs.RAST.CDS.1039 or ERR1022461.contigs.RAST.CDS.2348)

Genes: ERR1022461.contigs.RAST.CDS.1136, ERR1022461.contigs.RAST.CDS.1039, ERR1022461.contigs.RAST.CDS.2348